Lysine biosynthesis - Peptostreptococcus anaerobius
KEGG pathway panb00300
Organism: Peptostreptococcus anaerobius (Prokaryotes > Bacteria > Clostridia > Peptostreptococcus)
Derived from the reference map by orthology, which does not show that the pathway is active here.
Only part of this genome's gene assignments is listed here.
Class: Metabolism > Amino acid metabolism

Reactions:
- (2S,4S)-4-Hydroxy-2,3,4,5-tetrahydrodipicolinate => 2,3,4,5-Tetrahydrodipicolinate. 2,3,4,5-Tetrahydrodipicolinate + NAD+ + H2O <=> (2S,4S)-4-Hydroxy-2,3,4,5-tetrahydrodipicolinate + NADH + H+ (R04198, EC 1.17.1.8). Catalysed by 4-hydroxy-tetrahydrodipicolinate reductase: dapB (M1L67_08885).
- (2S,4S)-4-Hydroxy-2,3,4,5-tetrahydrodipicolinate => 2,3,4,5-Tetrahydrodipicolinate. 2,3,4,5-Tetrahydrodipicolinate + NADP+ + H2O <=> (2S,4S)-4-Hydroxy-2,3,4,5-tetrahydrodipicolinate + NADPH + H+ (R04199, EC 1.17.1.8). Catalysed by 4-hydroxy-tetrahydrodipicolinate reductase: dapB.
- 2,3,4,5-Tetrahydrodipicolinate => N-Acetyl-L-2-amino-6-oxopimelate. 2,3,4,5-Tetrahydrodipicolinate + Acetyl-CoA + H2O <=> N-Acetyl-L-2-amino-6-oxopimelate + CoA (R04364, EC 2.3.1.89). Catalysed by tetrahydrodipicolinate N-acetyltransferase: dapD (M1L67_09480).
- meso-2,6-Diaminoheptanedioate => L-Lysine. meso-2,6-Diaminoheptanedioate <=> L-Lysine + CO2 (R00451, EC 4.1.1.20). Catalysed by diaminopimelate decarboxylase: lysA (M1L67_09495).
